Fatty acid beta-oxidation in Daphnia galeata

Class: Lipid metabolism. Proteins placed by automatic annotation (unreviewed entries).

Member: carnitine O-palmitoyltransferase (EC 2.3.1.21). Genes: DGAL_LOCUS6630 (A0A8J2RIR3)
  (R)-carnitine + hexadecanoyl-CoA = O-hexadecanoyl-(R)-carnitine + CoA [RHEA:12661]
Member: enoyl-CoA hydratase (EC 4.2.1.17); 3-hydroxyacyl-CoA dehydrogenase (EC 1.1.1.35); long-chain-3-hydroxyacyl-CoA dehydrogenase (EC 1.1.1.211). Genes: DGAL_LOCUS11929 (A0A8J2RU36)
  a (3S)-3-hydroxyacyl-CoA = a (2E)-enoyl-CoA + H2O [RHEA:16105]
  a (3S)-3-hydroxyacyl-CoA + NAD(+) = a 3-oxoacyl-CoA + NADH + H(+) [RHEA:22432]
  a 4-saturated-(3S)-3-hydroxyacyl-CoA = a (3E)-enoyl-CoA + H2O [RHEA:20724]
  (3S)-hydroxyhexadecanoyl-CoA + NAD(+) = 3-oxohexadecanoyl-CoA + NADH + H(+) [RHEA:31159]
  (3S)-hydroxydecanoyl-CoA + NAD(+) = 3-oxodecanoyl-CoA + NADH + H(+) [RHEA:31187]
  (3S)-hydroxyhexadecanoyl-CoA = (2E)-hexadecenoyl-CoA + H2O [RHEA:31163]
  (3S)-hydroxyoctanoyl-CoA + NAD(+) = 3-oxooctanoyl-CoA + NADH + H(+) [RHEA:31195]
  (3S)-3-hydroxydodecanoyl-CoA = (2E)-dodecenoyl-CoA + H2O [RHEA:31075]
  (3S)-hydroxyoctanoyl-CoA = (2E)-octenoyl-CoA + H2O [RHEA:31199]
  (3S)-hydroxytetradecanoyl-CoA + NAD(+) = 3-oxotetradecanoyl-CoA + NADH + H(+) [RHEA:31167]
  (3S)-3-hydroxydodecanoyl-CoA + NAD(+) = 3-oxododecanoyl-CoA + NADH + H(+) [RHEA:31179]
  1'-[1,2-di-(9Z,12Z-octadecadienoyl)-sn-glycero-3-phospho]-3'-[1-(9Z,12Z-octadecadienoyl)-sn-glycero-3-phospho]-glycerol + (9Z)-octadecenoyl-CoA = 1'-[1,2-di-(9Z,12Z-octadecadienoyl)-sn-glycero-3-phospho]-3'-[1-(9Z,12Z-octadecadienoyl)-2-(9Z-octadecenoyl)-sn-glycero-3-phospho]-glycerol + CoA [RHEA:43676]
  1'-[1,2-di-(9Z,12Z-octadecadienoyl)-sn-glycero-3-phospho]-3'-[1-(9Z,12Z-octadecadienoyl)-sn-glycero-3-phospho]-glycerol + hexadecanoyl-CoA = 1'-[1,2-di-(9Z,12Z-octadecadienoyl)-sn-glycero-3-phospho]-3'-[1-(9Z,12Z-octadecadienoyl)-2-hexadecanoyl-sn-glycero-3-phospho]-glycerol + CoA [RHEA:43680]
  1'-[1,2-di-(9Z,12Z-octadecadienoyl)-sn-glycero-3-phospho]-3'-[1-(9Z,12Z-octadecadienoyl)-sn-glycero-3-phospho]-glycerol + (9Z,12Z)-octadecadienoyl-CoA = 1',3'-bis-[1,2-di-(9Z,12Z-octadecadienoyl)-sn-glycero-3-phospho]-glycerol + CoA [RHEA:43672]
  a long-chain (3S)-3-hydroxy fatty acyl-CoA + NAD(+) = a long-chain 3-oxo-fatty acyl-CoA + NADH + H(+) [RHEA:52656]
Member. Genes: DGAL_LOCUS15881 (A0A8J2RZW0)
  4,8-dimethylnonanoyl-CoA + (R)-carnitine = O-4,8-dimethylnonanoyl-(R)-carnitine + CoA [RHEA:44860]
Member. Genes: DGAL_LOCUS13224 (A0A8J2WSF2)
  (3E,5Z)-octadienoyl-CoA = (2E,4E)-octadienoyl-CoA [RHEA:45244]
  (3E,5Z,8Z,11Z,14Z)-eicosapentaenoyl-CoA = (2E,4E,8Z,11Z,14Z)-eicosapentaenoyl-CoA [RHEA:45224]
Other members. Genes: DGAL_LOCUS7537 (A0A8J2WEV1)
